# Methylomonas koyamae Fw12E-Y

Carbohydrate-active enzymes of this genome, by CAZy family (locus or protein name [GenBank protein]).
Taxonomy ID: 702114
Lineage: cellular organisms; Bacteria; Pseudomonadati; Pseudomonadota; Gammaproteobacteria; Methylococcales; Methylococcaceae; Methylomonas
Glycoside Hydrolases (GH) in 32 proteins; GlycosylTransferases (GT) in 66 proteins; Polysaccharide Lyases (PL) in 1 proteins; Carbohydrate Esterases (CE) in 2 proteins; Carbohydrate-Binding Modules (CBM) in 5 proteins

GH3 (2): MKFW12EY_19020 (NagZ) [BBL58289.1]; MKFW12EY_22970 (XloA) [BBL58684.1]
GH17 (3): MKFW12EY_03180 (NdvC) [BBL56705.1]; MKFW12EY_16330 [BBL58020.1]; MKFW12EY_01070 [BBL56494.1]
GH17+GT2 (1): MKFW12EY_39240 (NdvB) [BBL60311.1]
GH23 (7): MKFW12EY_44120 [BBL60799.1]; MKFW12EY_05670 [BBL56954.1]; MKFW12EY_30530 [BBL59440.1]; MKFW12EY_06210 [BBL57008.1]; MKFW12EY_08600 [BBL57247.1]; MKFW12EY_37700 [BBL60157.1]; MKFW12EY_25750 [BBL58962.1]
GH23+CBM50+CBM50+CBM50 (1): MKFW12EY_14570 [BBL57844.1]
GH24 (1): MKFW12EY_35230 [BBL59910.1]
GH30 (1): MKFW12EY_19130 [BBL58300.1]
GH57 (2): MKFW12EY_07750 [BBL57162.1]; MKFW12EY_07880 [BBL57175.1]
GH73 (1): MKFW12EY_37100 (FlgJ) [BBL60097.1]
GH77 (1): MKFW12EY_07760 [BBL57163.1]
GH103 (2): MKFW12EY_43450 (Mltβ-1) [BBL60732.1]; MKFW12EY_37150 [BBL60102.1]
GH161 (1): MKFW12EY_22860 [BBL58673.1]
GHnc (6): MKFW12EY_45560 (fragment) [BBL60943.1]; MKFW12EY_11840 [BBL57571.1]; MKFW12EY_44020 [BBL60789.1]; MKFW12EY_01730 [BBL56560.1]; MKFW12EY_04550 [BBL56842.1]; MKFW12EY_31460 [BBL59533.1]
GT1 (3): MKFW12EY_42180 [BBL60605.1]; MKFW12EY_38290 [BBL60216.1]; MKFW12EY_14100 [BBL57797.1]
GT2 (22): MKFW12EY_40690 [BBL60456.1]; MKFW12EY_32090 [BBL59596.1]; MKFW12EY_05200 [BBL56907.1]; MKFW12EY_20410 [BBL58428.1]; MKFW12EY_32080 [BBL59595.1]; MKFW12EY_01760 [BBL56563.1]; MKFW12EY_31400 [BBL59527.1]; MKFW12EY_26360 [BBL59023.1]; MKFW12EY_23270 [BBL58714.1]; MKFW12EY_12930 [BBL57680.1]; MKFW12EY_17820 (fragment) [BBL58169.1]; MKFW12EY_39170 [BBL60304.1]; MKFW12EY_34080 [BBL59795.1]; MKFW12EY_23210 [BBL58708.1]; MKFW12EY_05210 [BBL56908.1]; MKFW12EY_29790 (Dpm1) [BBL59366.1]; MKFW12EY_37440 [BBL60131.1]; MKFW12EY_32060 (RfbN) [BBL59593.1]; MKFW12EY_05190 [BBL56906.1]; MKFW12EY_26450 (PgaC) [BBL59032.1]; MKFW12EY_01810 [BBL56568.1]; MKFW12EY_37450 [BBL60132.1]
GT4 (18): MKFW12EY_01750 (WcaI) [BBL56562.1]; MKFW12EY_26380 (fragment) [BBL59025.1]; MKFW12EY_01800 [BBL56567.1]; MKFW12EY_13840 [BBL57771.1]; MKFW12EY_23280 (fragment) [BBL58715.1]; MKFW12EY_23220 [BBL58709.1]; MKFW12EY_32070 [BBL59594.1]; MKFW12EY_13090 [BBL57696.1]; MKFW12EY_28280 [BBL59215.1]; MKFW12EY_01790 [BBL56566.1]; MKFW12EY_13810 [BBL57768.1]; MKFW12EY_23300 [BBL58717.1]; MKFW12EY_13850 (fragment) [BBL57772.1]; MKFW12EY_13110 [BBL57698.1]; MKFW12EY_26270 [BBL59014.1]; MKFW12EY_30980 [BBL59485.1]; MKFW12EY_23290 (fragment) [BBL58716.1]; MKFW12EY_26370 [BBL59024.1]
GT5 (1): MKFW12EY_07720 (GlgA) [BBL57159.1]
GT9 (3): MKFW12EY_33360 [BBL59723.1]; MKFW12EY_05240 [BBL56911.1]; MKFW12EY_33350 [BBL59722.1]
GT19 (1): MKFW12EY_32620 (LpxB) [BBL59649.1]
GT28 (1): MKFW12EY_40590 (MurG) [BBL60446.1]
GT30 (1): MKFW12EY_17270 (KdtA) [BBL58114.1]
GT35 (1): MKFW12EY_14710 (GlgP) [BBL57858.1]
GT41 (3): MKFW12EY_35790 [BBL59966.1]; MKFW12EY_35800 [BBL59967.1]; MKFW12EY_08120 [BBL57199.1]
GT51 (3): MKFW12EY_42280 (MtgA) (fragment) [BBL60615.1]; MKFW12EY_40380 (PonA) [BBL60425.1]; MKFW12EY_16830 [BBL58070.1]
GT105 (1): MKFW12EY_13890 [BBL57776.1]
GT119 (2): MKFW12EY_37160 (MrdB) [BBL60103.1]; MKFW12EY_40580 (FtsW) [BBL60445.1]
GT121 (1): MKFW12EY_05220 [BBL56909.1]
GTnc (4): MKFW12EY_12880 (fragment) [BBL57675.1]; MKFW12EY_13800 [BBL57767.1]; MKFW12EY_13040 [BBL57691.1]; MKFW12EY_26330 [BBL59020.1]
PLnc (1): MKFW12EY_15990 (fragment) [BBL57986.1]
CE4+GH153 (1): MKFW12EY_26460 (PgaB) [BBL59033.1]
CE11 (1): MKFW12EY_40660 (LpxC) [BBL60453.1]
CBM48+GH13 (1): MKFW12EY_07860 (GlgX) [BBL57173.1]
CBM50 (2): MKFW12EY_16900 [BBL58077.1]; MKFW12EY_33170 [BBL59704.1]
CBMnc+GH13 (1): MKFW12EY_07730 (GlgB) [BBL57160.1]